EMBL GEMs Pseudothermotoga thermarum DSM 5069: Purine metabolism
Organism: Pseudothermotoga thermarum DSM 5069
3 reactions and 2 genes.
The model file names no subsystems; reactions are grouped by the subsystem or pathway that their identifiers have in BiGG, VMH, KEGG or MetaCyc, so a group may be only a fragment of its pathway.

1. Deoxyadenosine kinase, EC 2.7.1.76
   ATP + Deoxyadenosine → ADP + DAMP + H+  (cytosol)
   Genes: WP_013933256.1

2. Deoxyguanosine kinase, EC 2.7.1.113, 2.7.1.145, 2.7.1.74
   ATP + Deoxyguanosine → ADP + DGMP + H+  (cytosol)
   Genes: WP_013933255.1

3. Nucleoside diphosphate kinase  ATPIDP, EC 2.7.4.6
   ATP + IDP → ADP + ITP  (cytosol)

Genes: WP_013933256.1, WP_013933255.1